3-deoxy-D-manno-octulosonate biosynthesis in Allorhodopirellula heiligendammensis

Class: Carbohydrate biosynthesis. Proteins placed by automatic annotation (unreviewed entries).

Sub-pathway: 3-deoxy-D-manno-octulosonate from D-ribulose 5-phosphate
Step 2 of 3: 3-deoxy-8-phosphooctulonate synthase (EC 2.5.1.55). Genes: kdsA (Poly21_09510, A0A5C6C3X4)
  D-arabinose 5-phosphate + phosphoenolpyruvate + H2O = 3-deoxy-alpha-D-manno-2-octulosonate-8-phosphate + phosphate [RHEA:14053]
